DTDP-L-rhamnose biosynthesis in Algicella marina

Class: Carbohydrate biosynthesis. Proteins placed by automatic annotation (unreviewed entries).

Member: dTDP-4-dehydrorhamnose 3,5-epimerase (EC 5.1.3.13). Genes: rfbC (GO499_02265, A0A6P1SYK4)
  dTDP-4-dehydro-6-deoxy-alpha-D-glucose = dTDP-4-dehydro-beta-L-rhamnose [RHEA:16969]
Member: dTDP-4-dehydrorhamnose reductase (EC 1.1.1.133). Genes: rfbD (GO499_02255, A0A6P1SWE9)
  dTDP-beta-L-rhamnose + NADP(+) = dTDP-4-dehydro-beta-L-rhamnose + NADPH + H(+) [RHEA:21796]
